Glycosphingolipid biosynthesis - lacto and neolacto series - Sesamum indicum (sesame)
KEGG pathway sind00601
Organism: Sesamum indicum (sesame) (Eukaryotes > Plants > Eudicots > Sesame family)
Derived from the reference map by orthology, which does not show that the pathway is active here.
Class: Metabolism > Glycan biosynthesis and metabolism

[Reactions]
Paragloboside => IV4Gala-nLc4-Cer. UDP-D-galactose + Paragloboside <=> UDP + IV4Gala-nLc4-Cer (R11375, EC 2.4.1.228). Catalysed by lactosylceramide 4-alpha-galactosyltransferase: 105161620, 105167919, 105174549, 105175636.
